Response to heavy metals

Organism: Camelina sativa
Source: Plant Reactome R-CST-9618278; GO: response to abiotic stimulus (GO:0009628)

Inferred computationally, by protein orthology, from the curated rice pathway; names of forms and residue numbers follow that pathway's proteins.

Part of: Responses to stimuli: abiotic stimuli and stresses
Child pathways:
- Arsenic uptake and detoxification
- Response to Aluminum stress

Genes (sub-pathways included) (66): Csa01g022670, Csa01g039790, Csa03g033570, Csa03g033590, Csa03g058190, Csa04g039470, Csa04g046930, Csa05g020600, Csa05g020870, Csa06g027890, Csa06g037140, Csa07g033740, Csa10g007070, Csa11g006780, Csa11g028530, Csa12g008500, Csa12g042620, Csa12g042830, Csa14g038040, Csa14g038050, Csa14g038070, Csa14g059570, Csa15g027600, Csa16g028170, Csa17g043340, Csa17g043370, Csa17g043390, Csa17g050160, LOC104707328, LOC104711908, LOC104718415, LOC104718430, LOC104719566, LOC104720946, LOC104723156, LOC104724268, LOC104726653, LOC104729112, LOC104732935, LOC104737039, LOC104738110, LOC104741793, LOC104741933, LOC104744999, LOC104746143, LOC104747480, LOC104747616, LOC104757389, LOC104758439, LOC104762172, LOC104762957, LOC104764533, LOC104765836, LOC104766987, LOC104781826, LOC104782139, LOC104782158, LOC104785777, LOC104785797, LOC104785798, LOC104791783, LOC104792194, LOC104792502, LOC104792503, LOC104792522, NIP3;1